AGORA2 Pediococcus acidilactici ERR2221333: Pentose phosphate pathway
Organism: Pediococcus acidilactici ERR2221333
23 reactions and 28 genes.
Reactions are grouped by the subsystem they have in other AGORA2 strains.

- ATP + 2-deoxy-D-ribose => 2-deoxy-D-ribose 5-phosphate(2-) + ADP + proton in the cytoplasm. Deoxyribokinase (EC 2.7.1.15), encoded by ERR2221333.contigs.RAST.CDS.1391 or ERR2221333.contigs.RAST.CDS.1038.
- 2-deoxy-D-ribose 5-phosphate(2-) <=> Acetaldehyde + Glyceraldehyde 3-phosphate in the cytoplasm. 2-Deoxy-D-ribose-5-phosphate acetaldehyde-lyase (EC 4.1.2.4), encoded by ERR2221333.contigs.RAST.CDS.626.
- Glyceraldehyde 3-phosphate + Sedoheptulose 7-phosphate <=> D-Erythrose 4-phosphate + D-Fructose 6-phosphate in the cytoplasm. Transaldolase (EC 2.2.1.2), encoded by ERR2221333.contigs.RAST.CDS.170.
- Sedoheptulose 1,7-bisphosphate <=> Dihydroxyacetone phosphate + D-Erythrose 4-phosphate in the cytoplasm. Sedoheptulose 1,7-bisphosphate D-glyceraldehyde-3-phosphate-lyase (EC 4.1.2.13), encoded by ERR2221333.contigs.RAST.CDS.333 or ERR2221333.contigs.RAST.CDS.1277 or ERR2221333.contigs.RAST.CDS.592.
- D-Erythrose 4-phosphate + D-xylulose 5-phosphate(2-) <=> D-Fructose 6-phosphate + Glyceraldehyde 3-phosphate in the cytoplasm. Transketolase (EC 2.2.1.1), encoded by ERR2221333.contigs.RAST.CDS.169.
- alpha-D-Ribose 5-phosphate + D-xylulose 5-phosphate(2-) <=> Glyceraldehyde 3-phosphate + Sedoheptulose 7-phosphate in the cytoplasm. Transketolase (EC 2.2.1.1), encoded by ERR2221333.contigs.RAST.CDS.169.
- ATP + Sedoheptulose 7-phosphate => ADP + proton + Sedoheptulose 1,7-bisphosphate in the cytoplasm. ATPSedoheptulose 7-phosphate 1-phosphotransferase (EC 2.7.1.11), encoded by ERR2221333.contigs.RAST.CDS.1547.
- 2-Deoxy-D-ribose 1-phosphate <=> 2-deoxy-D-ribose 5-phosphate(2-) in the cytoplasm. 2-Deoxy-D-Ribose 1-Phosphate 1, 5-Phosphomutase Ec:5.4.2.7, encoded by ERR2221333.contigs.RAST.CDS.627.
- beta-D-glucose 6-phosphate + Nicotinamide adenine dinucleotide phosphate <=> 6-phospho-D-glucono-1,5-lactone + proton + Nicotinamide adenine dinucleotide phosphate - reduced in the cytoplasm. beta-D-Glucose-6-phosphateNADP+ 1-oxoreductase (EC 1.1.1.49), encoded by ERR2221333.contigs.RAST.CDS.1360.
- 6-phospho-D-glucono-1,5-lactone + Water => 6-Phospho-D-gluconate + proton in the cytoplasm. 6-Phosphogluconolactonase (EC 3.1.1.31), encoded by ERR2221333.contigs.RAST.CDS.1418.
- 6-Phospho-D-gluconate + Nicotinamide adenine dinucleotide phosphate => Carbon dioxide + Nicotinamide adenine dinucleotide phosphate - reduced + D-ribulose 5-phosphate(2-) in the cytoplasm. Phosphogluconate Dehydrogenase (EC 1.1.1.351, 1.1.1.44), encoded by ERR2221333.contigs.RAST.CDS.943 or ERR2221333.contigs.RAST.CDS.1846 or ERR2221333.contigs.RAST.CDS.1267.
- D-ribulose 5-phosphate(2-) <=> D-xylulose 5-phosphate(2-) in the cytoplasm. Ribulose 5-Phosphate 3-Epimerase (EC 5.1.3.1), encoded by ERR2221333.contigs.RAST.CDS.1785.
- hydrogenphosphate + D-xylulose 5-phosphate(2-) => Acetyl phosphate + Glyceraldehyde 3-phosphate + Water in the cytoplasm. D-Xylulose 5-phosphate D-glyceraldehyde-3-phosphate-lyase (EC 4.1.2.22), encoded by ERR2221333.contigs.RAST.CDS.401.
- alpha-D-Ribose 5-phosphate <=> D-ribulose 5-phosphate(2-) in the cytoplasm. Ribose-5-Phosphate Isomerase (EC 5.3.1.6), encoded by ERR2221333.contigs.RAST.CDS.1112.
- 6-Phospho-D-gluconate + Nicotinamide adenine dinucleotide => Carbon dioxide + Nicotinamide adenine dinucleotide - reduced + D-ribulose 5-phosphate(2-) in the cytoplasm. phosphogluconate dehydrogenase, NAD-dependent, encoded by ERR2221333.contigs.RAST.CDS.943 or ERR2221333.contigs.RAST.CDS.1846 or ERR2221333.contigs.RAST.CDS.1267.
- D-Glucose 6-phosphate + Nicotinamide adenine dinucleotide phosphate => 6-phospho-D-glucono-1,5-lactone + proton + Nicotinamide adenine dinucleotide phosphate - reduced in the cytoplasm. glucose 6-phosphate dehydrogenase, encoded by ERR2221333.contigs.RAST.CDS.1360.
- ATP + D-gluconate => 6-Phospho-D-gluconate + ADP + proton in the cytoplasm. gluconokinase (EC 2.7.1.12), encoded by ERR2221333.contigs.RAST.CDS.929 or ERR2221333.contigs.RAST.CDS.1268.
- beta D-glucose + Nicotinamide adenine dinucleotide <=> Gluconolactone + proton + Nicotinamide adenine dinucleotide - reduced in the cytoplasm. beta-D-Glucose:NAD+ 1-oxoreductase (EC 1.1.1.47), encoded by ERR2221333.contigs.RAST.CDS.785 or ERR2221333.contigs.RAST.CDS.777 or ERR2221333.contigs.RAST.CDS.511.
- beta D-glucose + Nicotinamide adenine dinucleotide phosphate <=> Gluconolactone + proton + Nicotinamide adenine dinucleotide phosphate - reduced in the cytoplasm. beta-D-Glucose:NADP+ 1-oxoreductase (EC 1.1.1.47), encoded by ERR2221333.contigs.RAST.CDS.511 or ERR2221333.contigs.RAST.CDS.777 or ERR2221333.contigs.RAST.CDS.785.
- alpha-D-Ribose 1-phosphate <=> alpha-D-Ribose 5-phosphate in the cytoplasm. Phosphopentomutase (EC 5.4.2.-, 5.4.2.2, 5.4.2.7), encoded by ERR2221333.contigs.RAST.CDS.627.
- ATP + alpha-D-Ribose 5-phosphate <=> AMP + proton + 5-Phospho-alpha-D-ribose 1-diphosphate in the cytoplasm. Phosphoribosylpyrophosphate Synthetase (EC 2.7.6.1), encoded by ERR2221333.contigs.RAST.CDS.459 or ERR2221333.contigs.RAST.CDS.1449.
- ATP + D-ribose => ADP + proton + alpha-D-Ribose 5-phosphate in the cytoplasm. Ribokinase (EC 2.7.1.15), encoded by ERR2221333.contigs.RAST.CDS.1038 or ERR2221333.contigs.RAST.CDS.1391.
- ATP + D-xylulose => ADP + proton + D-xylulose 5-phosphate(2-) in the cytoplasm. Xylulokinase (EC 2.7.1.17), encoded by ERR2221333.contigs.RAST.CDS.977 or ERR2221333.contigs.RAST.CDS.607 or ERR2221333.contigs.RAST.CDS.606.

Genes: ERR2221333.contigs.RAST.CDS.1391, ERR2221333.contigs.RAST.CDS.1038, ERR2221333.contigs.RAST.CDS.626, ERR2221333.contigs.RAST.CDS.333, ERR2221333.contigs.RAST.CDS.1277, ERR2221333.contigs.RAST.CDS.592, ERR2221333.contigs.RAST.CDS.1360, ERR2221333.contigs.RAST.CDS.943, ERR2221333.contigs.RAST.CDS.1846, ERR2221333.contigs.RAST.CDS.1267, ERR2221333.contigs.RAST.CDS.929, ERR2221333.contigs.RAST.CDS.1268, ERR2221333.contigs.RAST.CDS.785, ERR2221333.contigs.RAST.CDS.777, ERR2221333.contigs.RAST.CDS.511, ERR2221333.contigs.RAST.CDS.1547, ERR2221333.contigs.RAST.CDS.1418, ERR2221333.contigs.RAST.CDS.627, ERR2221333.contigs.RAST.CDS.459, ERR2221333.contigs.RAST.CDS.1449, ERR2221333.contigs.RAST.CDS.1785, ERR2221333.contigs.RAST.CDS.1112, ERR2221333.contigs.RAST.CDS.170, ERR2221333.contigs.RAST.CDS.169, ERR2221333.contigs.RAST.CDS.401, ERR2221333.contigs.RAST.CDS.977, ERR2221333.contigs.RAST.CDS.607, ERR2221333.contigs.RAST.CDS.606